Organism: Clostridium paraputrificum. Proteins placed by automatic annotation (unreviewed entries).

Sub-pathway: IMP from 5-formamido-1-(5-phospho-D-ribosyl)imidazole-4-carboxamide
Step 1 of 1: IMP cyclohydrolase (EC 3.5.4.10); phosphoribosylaminoimidazolecarboxamide formyltransferase (EC 2.1.2.3). Genes: purH (CP373A1_11130, A0A174BIH1)
  IMP + H2O = 5-formamido-1-(5-phospho-D-ribosyl)imidazole-4-carboxamide [RHEA:18445]
  (6R)-10-formyltetrahydrofolate + 5-amino-1-(5-phospho-beta-D-ribosyl)imidazole-4-carboxamide = 5-formamido-1-(5-phospho-D-ribosyl)imidazole-4-carboxamide + (6S)-5,6,7,8-tetrahydrofolate [RHEA:22192]

Sub-pathway: N(1)-(5-phospho-D-ribosyl)glycinamide from 5-phospho-alpha-D-ribose 1-diphosphate
Step 1 of 2: amidophosphoribosyltransferase (EC 2.4.2.14). Genes: purF (CP373A1_11145, A0A174BI79)
  5-phospho-beta-D-ribosylamine + L-glutamate + diphosphate = 5-phospho-alpha-D-ribose 1-diphosphate + L-glutamine + H2O [RHEA:14905]
Step 2 of 2: phosphoribosylamine--glycine ligase (EC 6.3.4.13). Genes: purD (CP373A1_11125, A0A1B8RN73)
  5-phospho-beta-D-ribosylamine + glycine + ATP = N(1)-(5-phospho-beta-D-ribosyl)glycinamide + ADP + phosphate + H(+) [RHEA:17453]

Sub-pathway: N(2)-formyl-N(1)-(5-phospho-D-ribosyl)glycinamide from N(1)-(5-phospho-D-ribosyl)glycinamide (10-formyl THF route)
Step 1 of 1: phosphoribosylglycinamide formyltransferase 1 (EC 2.1.2.2). Genes: purN (CP373A1_11135, A0A174WG69)
  N(1)-(5-phospho-beta-D-ribosyl)glycinamide + (6R)-10-formyltetrahydrofolate = N(2)-formyl-N(1)-(5-phospho-beta-D-ribosyl)glycinamide + (6S)-5,6,7,8-tetrahydrofolate + H(+) [RHEA:15053]

Sub-pathway: 5-amino-1-(5-phospho-D-ribosyl)imidazole from N(2)-formyl-N(1)-(5-phospho-D-ribosyl)glycinamide
Step 2 of 2: phosphoribosylformylglycinamidine cyclo-ligase (EC 6.3.3.1). Genes: purM (CP373A1_11140, A0A174BME7)
  2-formamido-N(1)-(5-O-phospho-beta-D-ribosyl)acetamidine + ATP = 5-amino-1-(5-phospho-beta-D-ribosyl)imidazole + ADP + phosphate + H(+) [RHEA:23032]

Sub-pathway: 5-amino-1-(5-phospho-D-ribosyl)imidazole-4-carboxylate from 5-amino-1-(5-phospho-D-ribosyl)imidazole (N5-CAIR route)
Step 2 of 2: 5-(carboxyamino)imidazole ribonucleotide mutase (EC 5.4.99.18). Genes: purE (CP373A1_11155, A0A174BLR1)
  5-carboxyamino-1-(5-phospho-D-ribosyl)imidazole + H(+) = 5-amino-1-(5-phospho-D-ribosyl)imidazole-4-carboxylate [RHEA:13193]

Sub-pathway: 5-amino-1-(5-phospho-D-ribosyl)imidazole-4-carboxamide from 5-amino-1-(5-phospho-D-ribosyl)imidazole-4-carboxylate
Step 1 of 2: phosphoribosylaminoimidazolesuccinocarboxamide synthase (EC 6.3.2.6). Genes: purC (CP373A1_11150, A0A174BJ08)
  5-amino-1-(5-phospho-D-ribosyl)imidazole-4-carboxylate + L-aspartate + ATP = (2S)-2-[5-amino-1-(5-phospho-beta-D-ribosyl)imidazole-4-carboxamido]succinate + ADP + phosphate + 2 H(+) [RHEA:22628]
Step 2 of 2: adenylosuccinate lyase (EC 4.3.2.2). Genes: CP373A1_07275 (A0A174CDC8)
  N(6)-(1,2-dicarboxyethyl)-AMP = fumarate + AMP [RHEA:16853]
  (2S)-2-[5-amino-1-(5-phospho-beta-D-ribosyl)imidazole-4-carboxamido]succinate = 5-amino-1-(5-phospho-beta-D-ribosyl)imidazole-4-carboxamide + fumarate [RHEA:23920]

Pathway: IMP biosynthesis via de novo pathway (purine metabolism) in Clostridium paraputrificum.
